KBase model GCF_000009725.1: Vitamin B6 metabolism
Organism: Synechocystis sp. PCC 6803
7 reactions and 6 genes.
The model file names no subsystems; reactions are grouped by the subsystem or pathway that their identifiers have in BiGG, VMH, KEGG or MetaCyc, so a group may be only a fragment of its pathway.

1. pyridoxine 5'-phosphate synthase, EC 2.6.99.2
   1-deoxy-D-xylulose5-phosphate + 3-Amino-2-oxopropyl phosphate → 2 H2O + Phosphate + H+ + Pyridoxine phosphate  (cytosol)
   Genes: SGL_RS02965

2. Pyridoxine 5-phosphate:oxygen oxidoreductase (deaminating), EC 1.4.3.5
   O2 + Pyridoxine phosphate → Pyridoxal phosphate + H2O2  (cytosol)
   Genes: SGL_RS10830

3. D-erythrose 4-phosphate:NAD+ oxidoreductase, EC 1.2.1.72
   H2O + NAD + D-Erythrose4-phosphate → NADH + 2 H+ + 4-Phosphoerythronate  (cytosol)
   Genes: SGL_RS07215

4. Pyridoxamine-5'-phosphate:oxygen oxidoreductase (deaminating), EC 1.4.3.5
   H2O + O2 + Pyridoxamine phosphate → NH3 + Pyridoxal phosphate + H2O2  (cytosol)
   Genes: SGL_RS10830

5. NAD-dependent threonine 4-phosphate dehydrogenase, EC 1.1.1.262
   NAD + 4-(Phosphonooxy)-threonine ⇌ NADH + H+ + 2-Amino-3-oxo-4-phosphonooxybutyrate  (cytosol)
   Genes: SGL_RS16360

6. O-Phospho-4-hydroxy-L-threonine phospho-lyase (adding water), EC 4.2.3.1
   H2O + 4-(Phosphonooxy)-threonine → Phosphate + 4-Hydroxy-L-threonine  (cytosol)
   Genes: SGL_RS07980 and SGL_RS10720

7. Pyridoxal 5-phosphate synthase
   L-Glutamine + Glyceraldehyde3-phosphate + D-Ribulose5-phosphate → 3 H2O + Phosphate + Pyridoxal phosphate + L-Glutamate + H+  (cytosol)